Organism: Coleophoma crateriformis. Proteins placed by automatic annotation (unreviewed entries).

Member: deoxyhypusine monooxygenase (EC 1.14.99.29). Genes: LIA1 (BP5796_05253, A0A3D8S2Q5)
  [eIF5A protein]-deoxyhypusine + AH2 + O2 = [eIF5A protein]-hypusine + A + H2O [RHEA:14101]

Pathway: eIF5A hypusination (protein modification) in Coleophoma crateriformis.
